L-valine degradation in Rhizobium metallidurans

Class: Amino-acid degradation. Proteins placed by automatic annotation (unreviewed entries).

Member: 3-hydroxyisobutyrate dehydrogenase (EC 1.1.1.31). Genes: GGQ67_000143 (A0A7W6CRW2)
  3-hydroxy-2-methylpropanoate + NAD(+) = 2-methyl-3-oxopropanoate + NADH + H(+) [RHEA:17681]
